EMBL GEMs Okibacterium fritillariae VKM Ac 2059: Vitamins and Cofactor Biosynthesis
Organism: Okibacterium fritillariae VKM Ac 2059
3 reactions and 2 genes.
The model file names no subsystems; reactions are grouped by the subsystem or pathway that their identifiers have in BiGG, VMH, KEGG or MetaCyc, so a group may be only a fragment of its pathway.

reaction | equation | compartment | EC | gene rule | PMID
MECDPDH4: 2C-methyl-D-erythritol 2,4 cyclodiphosphate dehydratase | 2-C-methyl-D-erythritol 2,4-cyclodiphosphate + H+ + Ferredoxin (reduced form 4:2) → 1-hydroxy-2-methyl-2-(E)-butenyl 4-diphosphate + H2O + Ferredoxin (oxidized form 4:2) | cytosol | - | WP_077055397.1 | -
MTHFR: 5,10-methylenetetrahydrofolate reductase (FADH2) | FADH2 + H+ + 5,10-Methylenetetrahydrofolate → 5-Methyltetrahydrofolate + FAD | cytosol | 1.7.99.5 | WP_079726723.1 | -
PPNCL: Phosphopantothenate-cysteine ligase | D-4'-Phosphopantothenate + CTP + L-Cysteine → N-((R)-4-Phosphopantothenoyl)-L-cysteine + CDP + H+ + Phosphate | cytosol | 6.3.2.5 | - | -